A KEGG organism pathway
Organism: Alosa sapidissima (American shad) (Eukaryotes > Animals > Fishes > other Teleostei)
The steps and any description are KEGG's general ones. This genome's genes are matched to them by orthology.

Reaction sequence 1:
Step 1: Pyruvate + Thiamin diphosphate => 2-(alpha-Hydroxyethyl)thiamine diphosphate. Pyruvate + Thiamin diphosphate <=> 2-(alpha-Hydroxyethyl)thiamine diphosphate + CO2 (R00014, EC 1.2.4.1). Catalysed by pyruvate dehydrogenase E1 component subunit alpha: pdha1b (121688747), pdha1a (121708773); pyruvate dehydrogenase E1 component subunit beta: pdhb (121707611).
Step 2: 2-(alpha-Hydroxyethyl)thiamine diphosphate + Enzyme N6-(lipoyl)lysine <=> [Dihydrolipoyllysine-residue acetyltransferase] S-acetyldihydrolipoyllysine + Thiamin diphosphate (R03270, EC 1.2.4.1). Catalysed by pyruvate dehydrogenase E1 component subunit alpha: pdha1b, pdha1a; pyruvate dehydrogenase E1 component subunit beta: pdhb.
Step 3: [Dihydrolipoyllysine-residue acetyltransferase] S-acetyldihydrolipoyllysine <=> Acetyl-CoA + Enzyme N6-(dihydrolipoyl)lysine. Acetyl-CoA + Enzyme N6-(dihydrolipoyl)lysine <=> CoA + [Dihydrolipoyllysine-residue acetyltransferase] S-acetyldihydrolipoyllysine (R02569, EC 2.3.1.12). Catalysed by pyruvate dehydrogenase E2 component (dihydrolipoyllysine-residue acetyltransferase): 121688100, 121708563.
- Alternative to steps 1-3: Pyruvate => Acetyl-CoA. Pyruvate + CoA + NAD+ <=> Acetyl-CoA + CO2 + NADH + H+ (R00209, EC 1.2.1.104). Catalysed by pyruvate dehydrogenase E1 component subunit alpha: pdha1b, pdha1a; pyruvate dehydrogenase E1 component subunit beta: pdhb; dihydrolipoyl dehydrogenase: 121697577, dldh (121723917); pyruvate dehydrogenase E2 component (dihydrolipoyllysine-residue acetyltransferase): 121688100, 121708563.
Step 4: Enzyme N6-(dihydrolipoyl)lysine <=> Enzyme N6-(lipoyl)lysine. Enzyme N6-(dihydrolipoyl)lysine + NAD+ <=> Enzyme N6-(lipoyl)lysine + NADH + H+ (R07618, EC 1.8.1.4). Catalysed by dihydrolipoyl dehydrogenase: 121697577, dldh.

Further reactions:
- (S)-Malate <=> Pyruvate + CO2. (S)-Malate + NADP+ <=> Pyruvate + CO2 + NADPH + H+ (R00216, EC 1.1.1.40). Catalysed by malate dehydrogenase (oxaloacetate-decarboxylating)(NADP+): me3 (121689633), me1 (121720428).
- Oxaloacetate <=> (S)-Malate. (S)-Malate + NAD+ <=> Oxaloacetate + NADH + H+ (R00342, EC 1.1.1.37). Catalysed by malate dehydrogenase: mdh1ab (121684947), mdh1aa (121718627); malate dehydrogenase: mdh2 (121709071).
- Phosphoenolpyruvate => Pyruvate. ATP + Pyruvate <=> ADP + Phosphoenolpyruvate (R00200, EC 2.7.1.40). Catalysed by pyruvate kinase: pkma (121681209), pklr (121720836), 121724443, 121724582.
- Acetyl phosphate => Acetate. Acetyl phosphate + H2O <=> Acetate + Orthophosphate (R00317, EC 3.6.1.7). Catalysed by acylphosphatase: acyp1 (121692963), acyp2 (121718361).
- Acetyl-CoA => Acetate. Acetyl-CoA + H2O <=> CoA + Acetate (R00227, EC 3.1.2.1). Catalysed by acetyl-CoA hydrolase: 121680215.
- Acetate <=> Acetyl adenylate. ATP + Acetate <=> Diphosphate + Acetyl adenylate (R00316, EC 6.2.1.1). Catalysed by acetyl-CoA synthetase: acss1 (121685005), acss2 (121713450), acss2l (121721373).
- Acetyl adenylate <=> Acetyl-CoA. Acetyl adenylate + CoA <=> AMP + Acetyl-CoA (R00236, EC 6.2.1.1). Catalysed by acetyl-CoA synthetase: acss1, acss2, acss2l.
- Acetyl-CoA => Acetoacetyl-CoA. 2 Acetyl-CoA <=> CoA + Acetoacetyl-CoA (R00238, EC 2.3.1.9). Catalysed by acetyl-CoA C-acetyltransferase: acat1 (121708591), acat2 (121711489).
- (S)-Malate <=> Pyruvate. (S)-Malate + NAD+ <=> Pyruvate + CO2 + NADH + H+ (R00214, EC 1.1.1.38). Catalysed by malate dehydrogenase (oxaloacetate-decarboxylating): me2 (121715014).
- Pyruvate => Oxaloacetate. ATP + Pyruvate + HCO3- <=> ADP + Orthophosphate + Oxaloacetate (R00344, EC 6.4.1.1). Catalysed by pyruvate carboxylase: pcxb (121690207).
- Acetyl-CoA => Malonyl-CoA. ATP + Acetyl-CoA + HCO3- <=> ADP + Orthophosphate + Malonyl-CoA (R00742, EC 6.4.1.2). Catalysed by acetyl-CoA carboxylase / biotin carboxylase 2: acacb (121715433); acetyl-CoA carboxylase / biotin carboxylase 1: 121683286, acaca (121709740).
- (R)-Lactate => Pyruvate. (R)-Lactate + 2 Ferricytochrome c <=> Pyruvate + 2 Ferrocytochrome c + 2 H+ (R00197, EC 1.1.2.4). Catalysed by D-lactate dehydrogenase (cytochrome): ldhd (121724671).
- Phosphoenolpyruvate => Pyruvate. Nucleoside triphosphate + Pyruvate <=> NDP + Phosphoenolpyruvate (R02320, EC 2.7.1.40). Catalysed by pyruvate kinase: pkma, pklr, 121724443, 121724582.
- Oxaloacetate <=> Phosphoenolpyruvate. GTP + Oxaloacetate <=> GDP + Phosphoenolpyruvate + CO2 (R00431, EC 4.1.1.32). Catalysed by phosphoenolpyruvate carboxykinase (GTP): pck2 (121688351), pck1 (121706836).
- Oxaloacetate <=> Phosphoenolpyruvate. ITP + Oxaloacetate <=> IDP + Phosphoenolpyruvate + CO2 (R00726, EC 4.1.1.32). Catalysed by phosphoenolpyruvate carboxykinase (GTP): pck2, pck1.
- (S)-Malate <=> Fumarate. (S)-Malate <=> Fumarate + H2O (R01082, EC 4.2.1.2). Catalysed by fumarate hydratase, class II: fh (121699991).
- (S)-Lactate <=> Pyruvate. (S)-Lactate + NAD+ <=> Pyruvate + NADH + H+ (R00703, EC 1.1.1.27). Catalysed by L-lactate dehydrogenase: ldhba (121696853), ldha (121723673), ldhbb (121724050).
- Ethanol <=> Acetaldehyde. Ethanol + NADP+ <=> Acetaldehyde + NADPH + H+ (R00746, EC 1.1.1.2). Catalysed by alcohol dehydrogenase (NADP+): akr1a1b (121677919), akr1a1a (121715110).
- Acetaldehyde <=> Acetate. Acetaldehyde + NAD+ + H2O <=> Acetate + NADH + H+ (R00710, EC 1.2.1.3). Catalysed by aldehyde dehydrogenase (NAD+): 121683955, 121683957, 121690457, aldh16a1 (121704762), aldh3a2b (121709586); aldehyde dehydrogenase family 9 member A1: aldh9a1b (121678498), 121724938, 121724939; aldehyde dehydrogenase family 7 member A1: aldh7a1 (121680037).
- Ethanol <=> Acetaldehyde. Ethanol + NAD+ <=> Acetaldehyde + NADH + H+ (R00754, EC 1.1.1.1). Catalysed by S-(hydroxymethyl)glutathione dehydrogenase / alcohol dehydrogenase: 121681166, 121681167, 121682030, 121698141.
- (R)-S-Lactoylglutathione => (R)-Lactate. (R)-S-Lactoylglutathione + H2O <=> Glutathione + (R)-Lactate (R01736, EC 3.1.2.6). Catalysed by hydroxyacylglutathione hydrolase: hagh (121704636).
- (R)-Lactaldehyde <=> Methylglyoxal. (R)-Lactaldehyde + NAD+ <=> Methylglyoxal + NADH + H+ (R02527, EC 1.1.1.79). Catalysed by glyoxylate/hydroxypyruvate reductase: grhpra (121681285), grhprb (121723717).

Other genes on the map:
- fahd2a (121714858): (RefSeq) fumarylacetoacetate hydrolase domain-containing protein 2A isoform X1 [K29029; EC 5.3.2.2]

Name of this pathway: Pyruvate metabolism - Alosa sapidissima (American shad)
KEGG pathway asad00620
Class: Metabolism > Carbohydrate metabolism

Modules complete in this genome:
- Pyruvate oxidation, pyruvate => acetyl-CoA (M00307)
